Steroid degradation - Iodobacter ciconiae
KEGG pathway iod00984
Organism: Iodobacter ciconiae (Prokaryotes > Bacteria > Betaproteobacteria > Iodobacter)
Projected from a reference pathway through KEGG orthologs, so not all of it need apply to this organism.
Class: Metabolism > Xenobiotics biodegradation and metabolism

## Reactions
3-[(3aS,4S,5R,7aS)-5-Hydroxy-7a-methyl-1-oxooctahydro-1H-inden-4-yl]-3-oxopropanoyl-CoA => Acetyl-CoA + (3aS,4S,5R,7aS)-5-Hydroxy-7a-methyl-1-oxooctahydro-1H-indene-4-carboxyl-CoA. 3-[(3aS,4S,5R,7aS)-5-Hydroxy-7a-methyl-1-oxooctahydro-1H-inden-4-yl]-3-oxopropanoyl-CoA + CoA <=> (3aS,4S,5R,7aS)-5-Hydroxy-7a-methyl-1-oxooctahydro-1H-indene-4-carboxyl-CoA + Acetyl-CoA (R13479, EC 2.3.1.16). Catalysed by acetyl-CoA acyltransferase: EJO50_08575.
9-Carboxy-6-methyl-3,7-dioxononanoyl-CoA => Acetyl-CoA + 7-Carboxy-4-methyl-5-oxoheptanoyl-CoA. 9-Carboxy-6-methyl-3,7-dioxononanoyl-CoA + CoA <=> 7-Carboxy-4-methyl-5-oxoheptanoyl-CoA + Acetyl-CoA (R13483, EC 2.3.1.16). Catalysed by acetyl-CoA acyltransferase: EJO50_08575.
3,24-Dioxocholest-4-en-26-oyl-CoA => Propanoyl-CoA + 3-Oxochol-4-en-24-oyl-CoA. 3,24-Dioxocholest-4-en-26-oyl-CoA + CoA <=> 3-Oxochol-4-en-24-oyl-CoA + Propanoyl-CoA (R13467, EC 2.3.1.16). Catalysed by acetyl-CoA acyltransferase: EJO50_08575.
3,22-Dioxochol-4-en-24-oyl-CoA => Acetyl-CoA + 3-Oxopregnene-20-carboxyl-CoA. 3,22-Dioxochol-4-en-24-oyl-CoA + CoA <=> 3-Oxopregnene-20-carboxyl-CoA + Acetyl-CoA (R13471, EC 2.3.1.16). Catalysed by acetyl-CoA acyltransferase: EJO50_08575.
